# Thauera humireducens SgZ-1

Carbohydrate-active enzymes of this genome, by CAZy family (locus or protein name [GenBank protein]).
Taxonomy ID: 1134435
Lineage: cellular organisms; Bacteria; Pseudomonadati; Pseudomonadota; Betaproteobacteria; Rhodocyclales; Zoogloeaceae; Thauera
Glycoside Hydrolases (GH) in 22 proteins; GlycosylTransferases (GT) in 32 proteins; Carbohydrate Esterases (CE) in 2 proteins; Carbohydrate-Binding Modules (CBM) in 6 proteins

GH3
  AC731_006700 [AMO36656.1]
GH5
  AC731_012240 [AMO37644.1]
GH17
  AC731_007635 [AMO36827.1]
GH17+GT2
  AC731_007640 [AMO36828.1]
GH19
  AC731_014255 [AMO37996.1]
GH23
  AC731_002230 [AMO35868.1]
  AC731_019305 [AMO38898.1]
  AC731_011100 [AMO37442.1]
  AC731_010465 [AMO39076.1]
  AC731_016600 [AMO38412.1]
GH23+CBM50
  AC731_005610 [AMO36457.1]
GH73
  AC731_001150 [AMO35675.1]
GH77
  AC731_004180 [AMO36203.1]
GH102
  AC731_012555 [AMO39116.1]
GH103
  AC731_000985 [AMO35645.1]
  AC731_001925 [AMO35811.1]
GH158
  AC731_010395 [AMO39075.1]
GH171
  AC731_016000 [AMO38304.1]
GHnc
  AC731_013960 [AMO37938.1]
  AC731_003805 [AMO36138.1]
GT2
  AC731_001315 [AMO35704.1]
  AC731_011225 [AMO37461.1]
  AC731_011230 [AMO37462.1]
GT4
  AC731_001890 [AMO35805.1]
  AC731_013120 [AMO39130.1]
  AC731_013105 [AMO37791.1]
  AC731_011930 [AMO37588.1]
  AC731_013140 [AMO37797.1]
  AC731_011280 [AMO37470.1]
  AC731_013135 [AMO37796.1]
  AC731_006935 [AMO36697.1]
  AC731_013115 [AMO37793.1]
  AC731_002405 [AMO38953.1]
  AC731_011255 [AMO37465.1]
  AC731_011260 [AMO37466.1]
  AC731_013110 [AMO37792.1]
GT5
  AC731_004145 [AMO36198.1]
GT9
  AC731_013130 [AMO37795.1]
GT19
  AC731_005040 [AMO36351.1]
GT28
  AC731_018535 [AMO38767.1]
GT30
  AC731_010910 [AMO37408.1]
GT35
  AC731_004140 [AMO36197.1]
GT41
  AC731_001305 [AMO35703.1]
GT51
  AC731_012675 [AMO37714.1]
  AC731_017540 [AMO38589.1]
GT104
  AC731_014440 [AMO38030.1]
GT119
  AC731_013965 [AMO37939.1]
  AC731_018530 [AMO38766.1]
GT121
  AC731_011245 [AMO37464.1]
GTnc
  AC731_011290 [AMO37472.1]
  AC731_013170 (fragment) [AMO37803.1]
CE4
  AC731_008355 [AMO36956.1]
CE11
  AC731_018565 [AMO38773.1]
CBM48+GH13
  AC731_004160 [AMO38993.1]
  AC731_004165 [AMO38994.1]
CBM50
  AC731_013725 [AMO37900.1]
  AC731_014560 [AMO38051.1]
  AC731_000970 [AMO35642.1]